A KEGG organism pathway
Organism: Cryptococcus decagattii (Eukaryotes > Fungi > Basidiomycetes > Tremellomycetes)
Genes are placed on KEGG's reference pathway by orthology. The organism may not use every step.

Reactions
  Dolichyl phosphate D-mannose + [Protein]-L-serine => (Man)1 (Ser/Thr)1. Dolichyl phosphate D-mannose + [Protein]-L-serine <=> Dolichyl phosphate + G13027 (R07620, EC 2.4.1.109). Catalysed by dolichyl-phosphate-mannose-protein mannosyltransferase: IAS62_000538 (89987314), IAS62_005105 (89991875), IAS62_005278 (89992048).

This pathway is Mannose type O-glycan biosynthesis - Cryptococcus decagattii.
KEGG pathway cdec00515
Class: Metabolism > Glycan biosynthesis and metabolism
